Organism: Rattus rattus
Source: Rat Genome Database Pathway Ontology annotations
Evidence codes: ISO sequence orthology

Genes annotated directly (5):
- Ube2i (ubiquitin conjugating enzyme E2 I): ISO PMID:11020223
- Ube2g1 (ubiquitin conjugating enzyme E2 G1): ISO PMID:11020223
- Ube2d3 (ubiquitin conjugating enzyme E2 D3): ISO PMID:11020223
- Ube2d4 (ubiquitin conjugating enzyme E2 D4 (putative)): ISO PMID:11020223
- Ube2n (ubiquitin conjugating enzyme E2 N): ISO PMID:11020223

Pathway: altered ubiquitin/proteasome degradation pathway
An ubiquitin/proteasome degradation pathway that deviates from what its normal course should be. Aberrations in the pathway have been implicated in a number of diseases. Examples include certain malignancies, disorders of the immune and inflammatory responses and neurodegeneration.
Identifier: PW:0000294
Parent terms: is a ubiquitin/proteasome degradation pathway; is a altered ubiquitin, ubiquitin-like degradation pathway
